A KEGG organism pathway
Organism: Luteitalea pratensis (Prokaryotes > Bacteria > Acidobacteriota > Luteitalea)
Genes are placed on KEGG's reference pathway by orthology. The organism may not use every step.

[Reactions]
* 1,2-Dichloroethane => 2-Chloroethanol. 1,2-Dichloroethane + H2O <=> 2-Chloroethanol + Hydrochloric acid (R05284, EC 3.8.1.5). Catalysed by haloalkane dehalogenase: dhaA (LuPra_02086).
* 2-Chloroethanol => Chloroacetaldehyde. 2-Chloroethanol + 2 Ferricytochrome c <=> Chloroacetaldehyde + 2 Ferrocytochrome c + 2 H+ (R05285, EC 1.1.2.8). Catalysed by alcohol dehydrogenase (cytochrome c): qbdA_1 (LuPra_00240), qbdA_2 (LuPra_00349), qgdA_2 (LuPra_02152), qbdA_4 (LuPra_04749).
* trans-1,3-Dichloropropene => trans-3-Chloro-2-propene-1-ol. trans-1,3-Dichloropropene + H2O <=> trans-3-Chloro-2-propene-1-ol + Hydrochloric acid (R05367, EC 3.8.1.5). Catalysed by haloalkane dehalogenase: dhaA.
* trans-3-Chloro-2-propene-1-ol => trans-3-Chloroallyl aldehyde. trans-3-Chloro-2-propene-1-ol + NAD+ <=> trans-3-Chloroallyl aldehyde + NADH + H+ (R05233, EC 1.1.1.1). Catalysed by alcohol dehydrogenase, propanol-preferring: LuPra_01092, LuPra_02032.
* cis-1,3-Dichloropropene => cis-3-Chloro-2-propene-1-ol. cis-1,3-Dichloropropene + H2O <=> cis-3-Chloro-2-propene-1-ol + Hydrochloric acid (R05368, EC 3.8.1.5). Catalysed by haloalkane dehalogenase: dhaA.
* cis-3-Chloro-2-propene-1-ol => cis-3-Chloroallyl aldehyde. cis-3-Chloro-2-propene-1-ol + NAD+ <=> cis-3-Chloroallyl aldehyde + NADH + H+ (R05234, EC 1.1.1.1). Catalysed by alcohol dehydrogenase, propanol-preferring: LuPra_01092, LuPra_02032.

The pathway described above: Chloroalkane and chloroalkene degradation - Luteitalea pratensis
KEGG pathway abac00625
Class: Metabolism > Xenobiotics biodegradation and metabolism
